Fatty acid oxidation in Haemophilus haemolyticus HK386
Subsystem of AGORA2 Haemophilus haemolyticus HK386, a genome-scale metabolic model of Haemophilus haemolyticus HK386, version 2.01. It holds 4 reactions and 6 genes.
Reactions are grouped by the subsystem they have in other AGORA2 strains.

- Water + O-Acylcarnitine <-> R total + L-Carnitine + proton in the cytoplasm. O-Acylcarnitine acylhydrolase, encoded by WP_005644309.1.
- acyl carrier protein + Acetyl-CoA <-> Acetyl-ACP + Coenzyme A in the cytoplasm. Acetyl Coenzyme A Acp Transacylase (EC 2.3.1.38), encoded by unknown gene and HMPREF1053_RS02320.
- acyl carrier protein + Malonyl-CoA <-> Coenzyme A + Malonyl-[acyl-carrier protein] in the cytoplasm. Malonyl Coenzyme A-Acp Transacylase (EC 2.3.1.85), encoded by WP_005646246.1 or HMPREF1053_RS02325.
- O2 + Palmitoyl-CoA (n-C16:0CoA) + All-trans-Retinol -> Retinyl Palmitate + Coenzyme A + Water in the cytoplasm. Palmitoyl-CoA:retinol O-acyltransferase, encoded by HMPREF1053_RS01340 or WP_005646602.1.